Isoprenoid biosynthesis in Bacillus licheniformis DSM 13 ATCC 14580

Genome GCF_000008425.1 (Bacilli); 11 of 18 orthologous groups present.

- GlpA, Glycerol-3-phosphate dehydrogenase (COG0578; EC 1.1.5.3): BLI_RS04930 (WP_009328987.1, 555 aa)
- GpsA, Glycerol-3-phosphate dehydrogenase (COG0240; EC 1.1.1.94): BLI_RS12010 (WP_003183015.1, 346 aa)
- GldA, Glycerol dehydrogenase (COG0371; EC 1.1.1.6): BLI_RS01265 (WP_003178535.1, 351 aa), BLI_RS04115 (WP_003179810.1, 367 aa), BLI_RS14975 (WP_011198184.1, 401 aa), BLI_RS20945 (WP_009329986.1, 349 aa)
- LldD, Isopentenyl-diphosphate delta-isomerase (COG1304; EC 5.3.3.2): BLI_RS12035 (WP_011198074.1, 349 aa)
- Dxr, 1-deoxy-D-xylulose 5-phosphate reductoisomerase (COG0743; EC 1.1.1.267): BLI_RS09275 (WP_003181846.1, 383 aa)
- IspA, Geranylgeranyl pyrophosphate synthase (COG0142; EC 2.5.1.10): BLI_RS11960 (WP_003182996.1, 320 aa), BLI_RS12875 (WP_003183374.1, 296 aa), BLI_RS16560 (WP_011198252.1, 289 aa)
- IspD, 2-C-methyl-D-erythritol 4-phosphate cytidylyltransferase (COG1211; EC 2.7.7.60): BLI_RS00550 (WP_009330349.1, 231 aa)
- IspE, 4-diphosphocytidyl-2-C-methyl-D-erythritol 2-phosphate synthase (COG1947; EC 2.7.1.148): BLI_RS00300 (WP_011197465.1, 289 aa)
- IspF, 2-C-methyl-D-erythritol 2,4-cyclodiphosphate synthase (COG0245; EC 4.6.1.12): BLI_RS00555 (WP_003178280.1, 158 aa)
- IspG, 4-hydroxy-3-methylbut-2-enyl diphosphate synthase IspG/GcpE (COG0821; EC 1.17.7.1;EC 1.17.7.3): BLI_RS13285 (WP_085959519.1, 372 aa)
- IspH, 4-Hydroxy-3-methylbut-2-enyl diphosphate reductase IspH (COG0761; EC 1.17.7.4): BLI_RS13340 (WP_003183572.1, 314 aa)
Not found in this genome: DAK1 (COG2376), PksG (COG3425), HMG1 (COG1257), ERG12 (COG1577), ERG8 (COG3890), MVD1 (COG3407), Idi (COG1443)
